XMP biosynthesis via salvage pathway in Clostridium cadaveris

Class: Purine metabolism. Proteins placed by automatic annotation (unreviewed entries).

Sub-pathway: XMP from xanthine
Step 1 of 1: xanthine phosphoribosyltransferase (EC 2.4.2.22). Genes: xpt (SAMN04487885_10624, A0A1I2KK55)
  XMP + diphosphate = xanthine + 5-phospho-alpha-D-ribose 1-diphosphate [RHEA:10800]
